Gut microbiome atlas model msp_0306: Galactose metabolism
Organism: Firmicutes bacterium CAG:176 (metagenomic species pangenome msp_0306)
9 reactions.
The model file names no subsystems; reactions are grouped by the subsystem or pathway that their identifiers have in BiGG, VMH, KEGG or MetaCyc, so a group may be only a fragment of its pathway.

1. UDPglucose 4-epimerase, EC 5.1.3.2
   UDP-glucose <-> UDP-galactose  (cytosol)

2. alpha-D-Glucoside glucohydrolase, EC 3.2.1.20, 3.2.1.26, 3.2.1.48
   H2O + Sucrose -> D-Glucose + D-Fructose  (cytosol)

3. ATP:D-galactose 1-phosphotransferase, EC 2.7.1.6
   ATP + Galactose -> ADP + D-Galactose 1-phosphate  (cytosol)

4. ATP:D-tagatose-6-phosphate 1-phosphotransferase, EC 2.7.1.11, 2.7.1.144, 2.7.1.145, 2.7.1.56
   ATP + D-Tagatose 6-phosphate -> ADP + D-Tagatose 1,6-biphosphate  (cytosol)

5. D-Tagatose 1,6-bisphosphate triosephosphate lyase, EC 4.1.2.40
   D-Tagatose 1,6-biphosphate <-> Glycerone-phosphate + Glyceraldehyde3-phosphate  (cytosol)

6. ITP:D-Tagatose 6-phosphate 1-phosphotransferase, EC 2.7.1.11
   ITP + D-Tagatose 6-phosphate <-> IDP + D-Tagatose 1,6-biphosphate  (cytosol)

7. CTP:D-Tagatose 6-phosphate 1-phosphotransferase, EC 2.7.1.11
   CTP + D-Tagatose 6-phosphate -> CDP + D-Tagatose 1,6-biphosphate  (cytosol)

8. UTP:D-Tagatose 6-phosphate 1-phosphotransferase, EC 2.7.1.11
   UTP + D-Tagatose 6-phosphate -> UDP + D-Tagatose 1,6-biphosphate  (cytosol)

9. N-Acetyl-D-galactosamine 6-phosphate amidohydrolase, EC 3.5.1.25
   H2O + N-Acetyl-D-galactosamine 6-phosphate -> Acetate + D-Galactosamine 6-phosphate  (cytosol)